Organism: Candida albicans SC5314. Proteins placed by automatic annotation (unreviewed entries).

Member: trimethyllysine dioxygenase (EC 1.14.11.8). Genes: CAALFM_C502920WA (A0A1D8PNJ2)
  N(6),N(6),N(6)-trimethyl-L-lysine + 2-oxoglutarate + O2 = (3S)-3-hydroxy-N(6),N(6),N(6)-trimethyl-L-lysine + succinate + CO2 [RHEA:14181]

Pathway: carnitine biosynthesis (amine and polyamine biosynthesis) in Candida albicans SC5314.
